MapMan bin: Cellular respiration > oxidative phosphorylation > NADH dehydrogenase complex > module N (electron input) > component NQO2
Species: Acer truncatum
Database: MapMan bin assignment (PLAZA 5.0)
Identifier: 2.4.1.1.2
Parent bin: Cellular respiration > oxidative phosphorylation > NADH dehydrogenase complex > module N (electron input)

Genes assigned to this bin (1):
- Atru.chr5.1559
